Pathway: Lipoic acid metabolism - Salvelinus fontinalis (brook trout)
KEGG pathway sfon00785
Organism: Salvelinus fontinalis (brook trout) (Eukaryotes > Animals > Fishes > other Teleostei)
Derived from the reference map by orthology, which does not show that the pathway is active here.
Class: Metabolism > Metabolism of cofactors and vitamins

Pyruvate oxidation, pyruvate => acetyl-CoA (module M00307, complete in this genome)
Step 1: Pyruvate + Thiamin diphosphate => 2-(alpha-Hydroxyethyl)thiamine diphosphate. Pyruvate + Thiamin diphosphate <=> 2-(alpha-Hydroxyethyl)thiamine diphosphate + CO2 (R00014, EC 1.2.4.1). Catalysed by pyruvate dehydrogenase E1 component subunit alpha: 129823191, 129859059, 129863397, 129869008; pyruvate dehydrogenase E1 component subunit beta: pdhb (129815815).
Step 2: 2-(alpha-Hydroxyethyl)thiamine diphosphate + Enzyme N6-(lipoyl)lysine <=> [Dihydrolipoyllysine-residue acetyltransferase] S-acetyldihydrolipoyllysine + Thiamin diphosphate (R03270, EC 1.2.4.1). Catalysed by pyruvate dehydrogenase E1 component subunit alpha: 129823191, 129859059, 129863397, 129869008; pyruvate dehydrogenase E1 component subunit beta: pdhb.
Step 3: [Dihydrolipoyllysine-residue acetyltransferase] S-acetyldihydrolipoyllysine => Acetyl-CoA + Enzyme N6-(dihydrolipoyl)lysine. Acetyl-CoA + Enzyme N6-(dihydrolipoyl)lysine <=> CoA + [Dihydrolipoyllysine-residue acetyltransferase] S-acetyldihydrolipoyllysine (R02569, EC 2.3.1.12). Catalysed by pyruvate dehydrogenase E2 component (dihydrolipoyllysine-residue acetyltransferase): 129864248, dlat (129867921).
* Alternative to steps 1-3: Pyruvate => Acetyl-CoA. Pyruvate + CoA + NAD+ <=> Acetyl-CoA + CO2 + NADH + H+ (R00209, EC 1.2.1.104). Catalysed by pyruvate dehydrogenase E1 component subunit alpha: 129823191, 129859059, 129863397, 129869008; pyruvate dehydrogenase E1 component subunit beta: pdhb; dihydrolipoyl dehydrogenase: dldh (129855079), 129862714; pyruvate dehydrogenase E2 component (dihydrolipoyllysine-residue acetyltransferase): 129864248, dlat.
Step 4: Enzyme N6-(dihydrolipoyl)lysine <=> Enzyme N6-(lipoyl)lysine. Enzyme N6-(dihydrolipoyl)lysine + NAD+ <=> Enzyme N6-(lipoyl)lysine + NADH + H+ (R07618, EC 1.8.1.4). Catalysed by dihydrolipoyl dehydrogenase: dldh, 129862714.

Glycine cleavage system (module M00621, complete in this genome)
Step 1: Glycine + Lipoylprotein <=> [Protein]-S8-aminomethyldihydrolipoyllysine + CO2 (R03425, EC 1.4.4.2). Catalysed by glycine cleavage system P protein (glycine dehydrogenase): gldc (129826089), 129853281.
Step 2: [Protein]-S8-aminomethyldihydrolipoyllysine + Tetrahydrofolate <=> Dihydrolipoylprotein + 5,10-Methylenetetrahydrofolate + Ammonia (R04125, EC 2.1.2.10). Catalysed by glycine cleavage system T protein (aminomethyltransferase): 129860986.
Step 3: Dihydrolipoylprotein <=> Lipoylprotein. Dihydrolipoylprotein + NAD+ <=> Lipoylprotein + NADH + H+ (R03815, EC 1.8.1.4). Catalysed by dihydrolipoyl dehydrogenase: dldh, 129862714.
Step 4: From the substrate of step 2: Glycine + Tetrahydrofolate => Ammonia + 5,10-Methylenetetrahydrofolate. Glycine + Tetrahydrofolate + NAD+ <=> 5,10-Methylenetetrahydrofolate + Ammonia + CO2 + NADH + H+ (R01221, EC 1.4.1.27). Catalysed by glycine cleavage system P protein (glycine dehydrogenase): gldc, 129853281; dihydrolipoyl dehydrogenase: dldh, 129862714; glycine cleavage system T protein (aminomethyltransferase): 129860986.

Lipoic acid biosynthesis, eukaryotes, octanoyl-ACP => dihydrolipoyl-H (module M00882, complete in this genome)
Step 1: Octanoyl-[acp] => [Glycine cleavage system H]-N6-octanoyl-L-lysine. Octanoyl-[acp] + Glycine cleavage system H <=> [Glycine cleavage system H]-N6-octanoyl-L-lysine + Acyl-carrier protein (R12428, EC 2.3.1.181). Catalysed by lipoyl(octanoyl) transferase 2: 129821768.
Step 2: [Glycine cleavage system H]-N6-octanoyl-L-lysine => Dihydrolipoylprotein. [Glycine cleavage system H]-N6-octanoyl-L-lysine + [Fe-S] cluster scaffold protein carrying a [4Fe-4S]2+ cluster + 2 S-Adenosyl-L-methionine + 2 Reduced [2Fe-2S] ferredoxin + 8 H+ <=> Dihydrolipoylprotein + [Fe-S] cluster scaffold protein + 2 Hydrogen sulfide + 4 Fe2+ + 2 L-Methionine + 2 5'-Deoxyadenosine + 2 Oxidized [2Fe-2S] ferredoxin (R12424, EC 2.8.1.8). Catalysed by lipoyl synthase: 129843303, lias (129843305).

Further reactions
* [Lipoyl-carrier protein E2]-N6-octanoyl-L-lysine => Enzyme N6-(dihydrolipoyl)lysine. [Lipoyl-carrier protein E2]-N6-octanoyl-L-lysine + [Fe-S] cluster scaffold protein carrying a [4Fe-4S]2+ cluster + 2 S-Adenosyl-L-methionine + 2 Reduced [2Fe-2S] ferredoxin + 8 H+ <=> Enzyme N6-(dihydrolipoyl)lysine + [Fe-S] cluster scaffold protein + 2 Hydrogen sulfide + 4 Fe2+ + 2 L-Methionine + 2 5'-Deoxyadenosine + 2 Oxidized [2Fe-2S] ferredoxin (R12423, EC 2.8.1.8). Catalysed by lipoyl synthase: 129843303, lias.
* Links Enzyme N6-(dihydrolipoyl)lysine + 2-Methylpropanoyl-CoA and [Dihydrolipoyllysine-residue (2-methylpropanoyl)transferase] S-(2-methylpropanoyl)dihydrolipoyllysine. 2-Methylpropanoyl-CoA + Enzyme N6-(dihydrolipoyl)lysine <=> CoA + [Dihydrolipoyllysine-residue (2-methylpropanoyl)transferase] S-(2-methylpropanoyl)dihydrolipoyllysine (R02662, EC 2.3.1.168). Catalysed by 2-oxoisovalerate dehydrogenase E2 component (dihydrolipoyl transacylase): 129810981, dbt (129867547).
* Links Enzyme N6-(dihydrolipoyl)lysine + (S)-2-Methylbutanoyl-CoA and [Dihydrolipoyllysine-residue (2-methylpropanoyl)transferase] S-(2-methylbutanoyl)dihydrolipoyllysine. (S)-2-Methylbutanoyl-CoA + Enzyme N6-(dihydrolipoyl)lysine <=> CoA + [Dihydrolipoyllysine-residue (2-methylpropanoyl)transferase] S-(2-methylbutanoyl)dihydrolipoyllysine (R03174, EC 2.3.1.168). Catalysed by 2-oxoisovalerate dehydrogenase E2 component (dihydrolipoyl transacylase): 129810981, dbt.
* Links Enzyme N6-(dihydrolipoyl)lysine + 3-Methylbutanoyl-CoA and [Dihydrolipoyllysine-residue (2-methylpropanoyl)transferase] S-(3-methylbutanoyl)dihydrolipoyllysine. 3-Methylbutanoyl-CoA + Enzyme N6-(dihydrolipoyl)lysine <=> CoA + [Dihydrolipoyllysine-residue (2-methylpropanoyl)transferase] S-(3-methylbutanoyl)dihydrolipoyllysine (R04097, EC 2.3.1.168). Catalysed by 2-oxoisovalerate dehydrogenase E2 component (dihydrolipoyl transacylase): 129810981, dbt.
* 2-Oxoglutarate + Thiamin diphosphate => 3-Carboxy-1-hydroxypropyl-ThPP. 2-Oxoglutarate + Thiamin diphosphate <=> 3-Carboxy-1-hydroxypropyl-ThPP + CO2 (R00621, EC 1.2.4.2). Catalysed by 2-oxoglutarate dehydrogenase E1 component: 129825932, ogdha (129853950), 129863674.
* 3-Carboxy-1-hydroxypropyl-ThPP + Enzyme N6-(lipoyl)lysine <=> [Dihydrolipoyllysine-residue succinyltransferase] S-succinyldihydrolipoyllysine + Thiamin diphosphate (R03316, EC 1.2.4.2). Catalysed by 2-oxoglutarate dehydrogenase E1 component: 129825932, ogdha, 129863674.
* Links Thiamin diphosphate + 3-Methyl-2-oxobutanoic acid and 2-Methyl-1-hydroxypropyl-ThPP. 3-Methyl-2-oxobutanoic acid + Thiamin diphosphate <=> 2-Methyl-1-hydroxypropyl-ThPP + CO2 (R07599, EC 1.2.4.4). Catalysed by 2-oxoisovalerate dehydrogenase E1 component subunit alpha: bckdha (129831749); 2-oxoisovalerate dehydrogenase E1 component subunit beta: 129837240, 129857783.
* Links 2-Methyl-1-hydroxypropyl-ThPP + Enzyme N6-(lipoyl)lysine and Thiamin diphosphate + [Dihydrolipoyllysine-residue (2-methylpropanoyl)transferase] S-(2-methylpropanoyl)dihydrolipoyllysine. 2-Methyl-1-hydroxypropyl-ThPP + Enzyme N6-(lipoyl)lysine <=> [Dihydrolipoyllysine-residue (2-methylpropanoyl)transferase] S-(2-methylpropanoyl)dihydrolipoyllysine + Thiamin diphosphate (R07600, EC 1.2.4.4). Catalysed by 2-oxoisovalerate dehydrogenase E1 component subunit alpha: bckdha; 2-oxoisovalerate dehydrogenase E1 component subunit beta: 129837240, 129857783.
* Links Thiamin diphosphate + 4-Methyl-2-oxopentanoate and 3-Methyl-1-hydroxybutyl-ThPP. 4-Methyl-2-oxopentanoate + Thiamin diphosphate <=> 3-Methyl-1-hydroxybutyl-ThPP + CO2 (R07601, EC 1.2.4.4). Catalysed by 2-oxoisovalerate dehydrogenase E1 component subunit alpha: bckdha; 2-oxoisovalerate dehydrogenase E1 component subunit beta: 129837240, 129857783.
* Links 3-Methyl-1-hydroxybutyl-ThPP + Enzyme N6-(lipoyl)lysine and Thiamin diphosphate + [Dihydrolipoyllysine-residue (2-methylpropanoyl)transferase] S-(3-methylbutanoyl)dihydrolipoyllysine. 3-Methyl-1-hydroxybutyl-ThPP + Enzyme N6-(lipoyl)lysine <=> [Dihydrolipoyllysine-residue (2-methylpropanoyl)transferase] S-(3-methylbutanoyl)dihydrolipoyllysine + Thiamin diphosphate (R07602, EC 1.2.4.4). Catalysed by 2-oxoisovalerate dehydrogenase E1 component subunit alpha: bckdha; 2-oxoisovalerate dehydrogenase E1 component subunit beta: 129837240, 129857783.
* Links Thiamin diphosphate + (S)-3-Methyl-2-oxopentanoic acid and 2-Methyl-1-hydroxybutyl-ThPP. (S)-3-Methyl-2-oxopentanoic acid + Thiamin diphosphate <=> 2-Methyl-1-hydroxybutyl-ThPP + CO2 (R07603, EC 1.2.4.4). Catalysed by 2-oxoisovalerate dehydrogenase E1 component subunit alpha: bckdha; 2-oxoisovalerate dehydrogenase E1 component subunit beta: 129837240, 129857783.
* Links 2-Methyl-1-hydroxybutyl-ThPP + Enzyme N6-(lipoyl)lysine and Thiamin diphosphate + [Dihydrolipoyllysine-residue (2-methylpropanoyl)transferase] S-(2-methylbutanoyl)dihydrolipoyllysine. 2-Methyl-1-hydroxybutyl-ThPP + Enzyme N6-(lipoyl)lysine <=> [Dihydrolipoyllysine-residue (2-methylpropanoyl)transferase] S-(2-methylbutanoyl)dihydrolipoyllysine + Thiamin diphosphate (R07604, EC 1.2.4.4). Catalysed by 2-oxoisovalerate dehydrogenase E1 component subunit alpha: bckdha; 2-oxoisovalerate dehydrogenase E1 component subunit beta: 129837240, 129857783.
* Thiamin diphosphate + 2-Oxoadipate => 4-Carboxy-1-hydroxybutyryl-ThPP. 2-Oxoadipate + Thiamin diphosphate <=> 4-Carboxy-1-hydroxybutyryl-ThPP + CO2 (R13166, EC 1.2.4.-). Catalysed by 2-oxoadipate dehydrogenase E1 component: 129862001.
* 4-Carboxy-1-hydroxybutyryl-ThPP + Enzyme N6-(lipoyl)lysine <=> [Dihydrolipoyllysine-residue succinyltransferase] S-glutaryldihydrolipoyllysine + Thiamin diphosphate (R13167, EC 1.2.4.-). Catalysed by 2-oxoadipate dehydrogenase E1 component: 129862001.
* [Dihydrolipoyllysine-residue succinyltransferase] S-glutaryldihydrolipoyllysine => Enzyme N6-(dihydrolipoyl)lysine + Glutaryl-CoA. Glutaryl-CoA + Enzyme N6-(dihydrolipoyl)lysine <=> CoA + [Dihydrolipoyllysine-residue succinyltransferase] S-glutaryldihydrolipoyllysine (R02571, EC 2.3.1.61). Catalysed by 2-oxoglutarate dehydrogenase E2 component (dihydrolipoamide succinyltransferase): 129811660, dlst (129812882), 129825558.
* [Dihydrolipoyllysine-residue succinyltransferase] S-succinyldihydrolipoyllysine => Succinyl-CoA + Enzyme N6-(dihydrolipoyl)lysine. Succinyl-CoA + Enzyme N6-(dihydrolipoyl)lysine <=> CoA + [Dihydrolipoyllysine-residue succinyltransferase] S-succinyldihydrolipoyllysine (R02570, EC 2.3.1.61). Catalysed by 2-oxoglutarate dehydrogenase E2 component (dihydrolipoamide succinyltransferase): 129811660, dlst, 129825558.

Modules complete in this genome
* Glycine cleavage system (M00621)
* Pyruvate oxidation, pyruvate => acetyl-CoA (M00307)
* Lipoic acid biosynthesis, eukaryotes, octanoyl-ACP => dihydrolipoyl-H (M00882)
* Lipoic acid biosynthesis, animals and bacteria, octanoyl-ACP => dihydrolipoyl-H => dihydrolipoyl-E2 (M00883)
